MapMan bin: Nutrient uptake > nitrogen assimilation > glutamate deamination
Species: Erigeron canadensis
Database: MapMan bin assignment (PLAZA 5.0)
Identifier: 25.1.5
Parent bin: Nutrient uptake > nitrogen assimilation
Child terms with annotated genes: Nutrient uptake > nitrogen assimilation > glutamate deamination > glutamate dehydrogenase (4)

Nutrient uptake > nitrogen assimilation > glutamate deamination > glutamate dehydrogenase (4):
ECA232G0548, ECA233G2177, ECA233G4663, ECA238G3036
